Histophilus somni UOC_EPH_KLM_ASF_08
====================================

Carbohydrate-active enzymes of this genome, by CAZy family (locus or protein name [GenBank protein]).
Taxonomy ID: 731
Lineage: cellular organisms; Bacteria; Pseudomonadati; Pseudomonadota; Gammaproteobacteria; Pasteurellales; Pasteurellaceae; Histophilus
Glycoside Hydrolases (GH) in 13 proteins; GlycosylTransferases (GT) in 21 proteins; Carbohydrate Esterases (CE) in 2 proteins; Carbohydrate-Binding Modules (CBM) in 4 proteins

GH2
  FVA89_02705 (UidA) [QEE68840.1]
GH3
  FVA89_06820 (NagZ) [QEE69589.1]
  FVA89_09705 [QEE70081.1]
GH23
  FVA89_10085 (MltC) [QEE70154.1]
  FVA89_03220 (fragment) [QEE68929.1]
  FVA89_04815 (MltF) [QEE69217.1]
GH24
  FVA89_02080 [QEE68739.1]
GH29
  FVA89_07995 [QEE69785.1]
GH77
  FVA89_05375 (MalQ) [QEE69320.1]
GH102
  FVA89_07630 (MltA) [QEE69722.1]
GHnc
  FVA89_03595 [QEE69002.1]
GT2
  FVA89_00650 [QEE68484.1]
  FVA89_07145 [QEE69649.1]
GT2+GT2
  FVA89_01595 [QEE68656.1]
GT5
  FVA89_05395 (GlgA) [QEE69324.1]
GT6
  FVA89_01515 [QEE68641.1]
GT8
  FVA89_07150 (fragment) [QEE69650.1]
GT9
  FVA89_09765 (RfaC) [QEE70093.1]
  FVA89_09770 (WaaF) [QEE70094.1]
GT19
  FVA89_02230 [QEE68765.1]
GT25
  FVA89_07130 [QEE69646.1]
  FVA89_04465 [QEE69155.1]
  FVA89_07140 (fragment) [QEE69648.1]
  FVA89_07135 [QEE69647.1]
GT28
  FVA89_08425 (MurG) [QEE69865.1]
GT30
  FVA89_09655 [QEE70072.1]
GT35
  FVA89_05400 [QEE69325.1]
GT51
  FVA89_05750 (MrcB) [QEE69392.1]
  FVA89_06685 [QEE69564.1]
GT52
  FVA89_09900 [QEE70118.1]
GT100
  FVA89_05095 (fragment) [QEE70218.1]
GTnc
  FVA89_07385 [QEE69689.1]
CE9
  FVA89_04675 (NagA) [QEE69194.1]
CE11
  FVA89_08395 (LpxC) [QEE69859.1]
CBM48+GH13
  FVA89_05380 (GlgB) [QEE69321.1]
  FVA89_05385 (GlgX) [QEE69322.1]
CBM50
  FVA89_09110 [QEE69985.1]
CBM50+CBM50
  FVA89_04385 [QEE69140.1]